MapMan bin: Solute transport > carrier-mediated transport > APC superfamily > NCS-1 family
Species: Carpinus fangiana
Database: MapMan bin assignment (PLAZA 5.0)
Identifier: 24.2.3.2
Parent bin: Solute transport > carrier-mediated transport > APC superfamily
Child terms with annotated genes: Solute transport > carrier-mediated transport > APC superfamily > NCS-1 family > nucleobase cation transporter (PLUTO) (3)

Solute transport > carrier-mediated transport > APC superfamily > NCS-1 family > nucleobase cation transporter (PLUTO) (3):
- Cfa025019
- Cfa016468
- Cfa016476
